Carbohydrate-active enzymes of one genome, by CAZy family (locus or protein name [GenBank protein]).
Glycoside Hydrolases (GH) in 63 proteins; GlycosylTransferases (GT) in 48 proteins; Polysaccharide Lyases (PL) in 3 proteins; Carbohydrate Esterases (CE) in 4 proteins; Carbohydrate-Binding Modules (CBM) in 11 proteins

GH1
  ACHQJA_06650 [XKA36049.1]
  ACHQJA_05395 [XKA35825.1]
  ACHQJA_07995 [XKA36297.1]
  ACHQJA_17995 [XKA33345.1]
  ACHQJA_04220 [XKA35617.1]
  ACHQJA_11760 [XKA36982.1]
  ACHQJA_19635 [XKA33642.1]
GH2
  ACHQJA_26365 (LacZ) [XKA37548.1]
  ACHQJA_12335 [XKA37084.1]
GH3
  ACHQJA_14820 [XKA32743.1]
  ACHQJA_08035 (BglX) [XKA36305.1]
  ACHQJA_15920 (NagZ) [XKA32955.1]
GH4
  ACHQJA_00480 [XKA34921.1]
  ACHQJA_14990 [XKA32775.1]
  ACHQJA_00095 [XKA34857.1]
  ACHQJA_24350 [XKA34501.1]
  ACHQJA_23635 [XKA34366.1]
GH5
  ACHQJA_12700 [XKA37149.1]
GH8
  ACHQJA_01160 (BcsZ) [XKA35045.1]
GH8+GT2
  ACHQJA_01150 (BcsA) (fragment) [XKA35043.1]
GH13
  ACHQJA_00930 [XKA35005.1]
  ACHQJA_09030 (AmyA) [XKA36482.1]
  ACHQJA_23625 (TreC) [XKA34364.1]
GH18
  ACHQJA_15160 [XKA32809.1]
GH20
  ACHQJA_23600 [XKA34360.1]
GH23
  ACHQJA_06345 (MltF) [XKA37275.1]
  ACHQJA_09930 (EmtA) [XKA36647.1]
  ACHQJA_24635 [XKA34557.1]
  ACHQJA_03875 (MltC) [XKA35549.1]
  ACHQJA_22445 (SltY) [XKA34159.1]
GH23+CBM50+CBM50
  ACHQJA_21295 (MltD) [XKA33949.1]
GH24
  ACHQJA_17150 [XKA33185.1]
  ACHQJA_09225 [XKA36516.1]
  ACHQJA_15495 [XKA32875.1]
GH31
  ACHQJA_17965 [XKA33339.1]
GH32
  ACHQJA_19620 [XKA33639.1]
  ACHQJA_04625 [XKA35686.1]
GH36
  ACHQJA_25815 [XKA34757.1]
GH37
  ACHQJA_09975 [XKA36656.1]
  ACHQJA_01220 [XKA35057.1]
GH42
  ACHQJA_23800 [XKA34398.1]
  ACHQJA_20195 [XKA33740.1]
GH43
  ACHQJA_21850 [XKA34046.1]
GH43+CBM91
  ACHQJA_23415 [XKA34325.1]
GH53
  ACHQJA_20200 [XKA33741.1]
GH77
  ACHQJA_01725 (MalQ) [XKA35152.1]
GH88
  ACHQJA_03740 [XKA35526.1]
GH102
  ACHQJA_04845 (MltA) [XKA35721.1]
GH103
  ACHQJA_05475 (MltB) [XKA35841.1]
GH105
  ACHQJA_09420 [XKA36553.1]
GH127
  ACHQJA_00840 [XKA34989.1]
GH154
  ACHQJA_03730 [XKA35524.1]
GH186
  ACHQJA_13735 [XKA32546.1]
  ACHQJA_16130 (MdoG) [XKA32996.1]
GHnc
  ACHQJA_12525 [XKA37120.1]
  ACHQJA_00935 [XKA35006.1]
  ACHQJA_14630 [XKA32706.1]
  ACHQJA_26745 [XKA37512.1]
GT2
  ACHQJA_01435 [XKA35098.1]
  ACHQJA_16125 (MdoH) [XKA32995.1]
  ACHQJA_08505 [XKA36394.1]
  ACHQJA_00660 [XKA34954.1]
  ACHQJA_08410 (fragment) [XKA36375.1]
  ACHQJA_01360 (ArnC) [XKA35083.1]
  ACHQJA_20980 [XKA33892.1]
  ACHQJA_00725 [XKA34967.1]
  ACHQJA_01130 (BcsA) [XKA35040.1]
  ACHQJA_08400 [XKA36373.1]
  ACHQJA_08405 [XKA36374.1]
  ACHQJA_08420 [XKA36377.1]
  ACHQJA_08495 [XKA36392.1]
  ACHQJA_00650 [XKA34952.1]
GT4
  ACHQJA_00665 [XKA34955.1]
  ACHQJA_08415 (fragment) [XKA36376.1]
  ACHQJA_08500 [XKA36393.1]
  ACHQJA_00670 [XKA34956.1]
GT5
  ACHQJA_01685 (GlgA) [XKA35144.1]
  ACHQJA_26455 (GlgA) [XKA37562.1]
GT9
  ACHQJA_00700 (RfaC) [XKA34962.1]
  ACHQJA_00675 (RfaQ) [XKA34957.1]
  ACHQJA_00705 (RfaF) [XKA34963.1]
  ACHQJA_00685 [XKA34959.1]
  ACHQJA_15225 [XKA32822.1]
GT19
  ACHQJA_21445 (LpxB) [XKA33971.1]
GT20
  ACHQJA_09405 (OtsA) [XKA36550.1]
GT26
  ACHQJA_25375 (WecG) [XKA34682.1]
GT28
  ACHQJA_21950 (MurG) [XKA34066.1]
GT30
  ACHQJA_00655 (WaaA) [XKA34953.1]
GT35
  ACHQJA_01690 (GlgP) [XKA35145.1]
  ACHQJA_01720 (MalP) [XKA35151.1]
  ACHQJA_26460 (GlgP) [XKA37563.1]
GT51
  ACHQJA_13010 (fragment) [XKA37205.1]
  ACHQJA_21600 (MrcB) [XKA34000.1]
  ACHQJA_01820 (MrcA) [XKA35171.1]
  ACHQJA_06525 (PbpC) [XKA36025.1]
  ACHQJA_02700 (MtgA) [XKA35337.1]
GT56
  ACHQJA_25385 [XKA34684.1]
GT73
  ACHQJA_00695 [XKA34961.1]
GT83
  ACHQJA_01375 (ArnT) [XKA35086.1]
GT111+GT8
  ACHQJA_08485 [XKA36390.1]
GT119
  ACHQJA_18830 (MrdB) [XKA33492.1]
  ACHQJA_21955 (FtsW) [XKA34067.1]
GT120
  ACHQJA_25380 (WzyE) [XKA34683.1]
GT121
  ACHQJA_00690 [XKA34960.1]
PL9
  ACHQJA_26165 [XKA34820.1]
PL22
  ACHQJA_04600 [XKA35681.1]
  ACHQJA_04635 [XKA35688.1]
CE4
  ACHQJA_16485 (PuuE) [XKA33060.1]
CE8
  ACHQJA_18275 [XKA33401.1]
CE9
  ACHQJA_18680 (NagA) [XKA33470.1]
CE11
  ACHQJA_21920 (LpxC) [XKA34060.1]
CBM34+GH13
  ACHQJA_20630 (MalZ) [XKA33824.1]
CBM41+CBM48+GH13
  ACHQJA_21615 (PulA) [XKA34003.1]
CBM48+GH13
  ACHQJA_01675 (GlgX) [XKA35142.1]
  ACHQJA_26445 (GlgB) [XKA37560.1]
  ACHQJA_01670 (GlgB) [XKA35141.1]
CBM50
  ACHQJA_04290 (ActS) [XKA35629.1]
  ACHQJA_05215 (NlpD) [XKA35791.1]
  ACHQJA_09510 (MepM) [XKA36571.1]

The entry described above is Klebsiella ornithinolytica WSC3.